Riboflavin metabolism - Pseudomonas citronellolis
KEGG pathway pcq00740
Organism: Pseudomonas citronellolis (Prokaryotes > Bacteria > other Gammaproteobacteria > Pseudomonas)
The steps and any description are KEGG's general ones. This genome's genes are matched to them by orthology.
Class: Metabolism > Metabolism of cofactors and vitamins

## Riboflavin biosynthesis, plants and bacteria, GTP => riboflavin/FMN/FAD (module M00125, complete in this genome)
Step 1: GTP => 2,5-Diamino-6-(5-phospho-D-ribosylamino)pyrimidin-4(3H)-one. GTP + 4 H2O <=> Formate + 2,5-Diamino-6-(5-phospho-D-ribosylamino)pyrimidin-4(3H)-one + 2 Orthophosphate (R00425, EC 3.5.4.25). Catalysed by GTP cyclohydrolase II: ribA (PcP3B5_08670); 3,4-dihydroxy 2-butanone 4-phosphate synthase / GTP cyclohydrolase II: ribBA_1 (PcP3B5_03870), ribBA_2 (PcP3B5_08610).
Step 2: 2,5-Diamino-6-(5-phospho-D-ribosylamino)pyrimidin-4(3H)-one => 5-Amino-6-(5'-phosphoribosylamino)uracil. 2,5-Diamino-6-(5-phospho-D-ribosylamino)pyrimidin-4(3H)-one + H2O <=> 5-Amino-6-(5'-phosphoribosylamino)uracil + Ammonia (R03459, EC 3.5.4.26). Catalysed by diaminohydroxyphosphoribosylaminopyrimidine deaminase / 5-amino-6-(5-phosphoribosylamino)uracil reductase: ribD (PcP3B5_08580).
Step 3: 5-Amino-6-(5'-phosphoribosylamino)uracil => 5-Amino-6-(5'-phospho-D-ribitylamino)uracil. 5-Amino-6-(5'-phospho-D-ribitylamino)uracil + NADP+ <=> 5-Amino-6-(5'-phosphoribosylamino)uracil + NADPH + H+ (R03458, EC 1.1.1.193). Catalysed by diaminohydroxyphosphoribosylaminopyrimidine deaminase / 5-amino-6-(5-phosphoribosylamino)uracil reductase: ribD.
Step 4: 5-Amino-6-(5'-phospho-D-ribitylamino)uracil => 5-Amino-6-(1-D-ribitylamino)uracil. 5-Amino-6-(5'-phospho-D-ribitylamino)uracil + H2O <=> 5-Amino-6-(1-D-ribitylamino)uracil + Orthophosphate (R07280, EC 3.1.3.104). Catalysed by FMN hydrolase / 5-amino-6-(5-phospho-D-ribitylamino)uracil phosphatase: yigB (PcP3B5_60170).
Step 5: New starting compound: D-Ribulose 5-phosphate => L-3,4-Dihydroxybutan-2-one 4-phosphate. D-Ribulose 5-phosphate <=> L-3,4-Dihydroxybutan-2-one 4-phosphate + Formate (R07281, EC 4.1.99.12). Catalysed by 3,4-dihydroxy 2-butanone 4-phosphate synthase / GTP cyclohydrolase II: ribBA_1, ribBA_2.
Step 6: 5-Amino-6-(1-D-ribitylamino)uracil + L-3,4-Dihydroxybutan-2-one 4-phosphate => 6,7-Dimethyl-8-(D-ribityl)lumazine. 5-Amino-6-(1-D-ribitylamino)uracil + L-3,4-Dihydroxybutan-2-one 4-phosphate <=> 6,7-Dimethyl-8-(D-ribityl)lumazine + 2 H2O + Orthophosphate (R04457, EC 2.5.1.78). Catalysed by 6,7-dimethyl-8-ribityllumazine synthase: ribH (PcP3B5_08620).
Step 7: 6,7-Dimethyl-8-(D-ribityl)lumazine => Riboflavin. 2 6,7-Dimethyl-8-(D-ribityl)lumazine <=> Riboflavin + 5-Amino-6-(1-D-ribitylamino)uracil (R00066, EC 2.5.1.9). Catalysed by riboflavin synthase: ribE (PcP3B5_08600).
Step 8: Riboflavin => FMN. ATP + Riboflavin <=> ADP + FMN (R00549, EC 2.7.1.26). Catalysed by riboflavin kinase / FMN adenylyltransferase: ribF (PcP3B5_10340).
Step 9: FMN => FAD. ATP + FMN <=> Diphosphate + FAD (R00161, EC 2.7.7.2). Catalysed by riboflavin kinase / FMN adenylyltransferase: ribF.

## Further reactions
  FMN => Riboflavin. FMN + H2O <=> Riboflavin + Orthophosphate (R00548, EC 3.1.3.102). Catalysed by FMN hydrolase / 5-amino-6-(5-phospho-D-ribitylamino)uracil phosphatase: yigB.
  FMN => Reduced FMN. Reduced FMN + NAD+ <=> FMN + NADH + H+ (R05705, EC 1.5.1.36). Catalysed by flavin reductase (NADH): hpaC (PcP3B5_30280); 4-hydroxyphenylacetate 3-hydroxylase, reductase component: C1-hpah (PcP3B5_43320).
  Reduced FMN => Dimethylbenzimidazole. Reduced FMN + Oxygen <=> Dimethylbenzimidazole + D-Erythrose 4-phosphate + H2O (R09083, EC 1.13.11.79). Catalysed by 5,6-dimethylbenzimidazole synthase: bluB (PcP3B5_15460).
  Dimethylallyl phosphate + Reduced FMN => Prenylated FMNH2. Dimethylallyl phosphate + Reduced FMN <=> Prenylated FMNH2 + Orthophosphate (R11225, EC 2.5.1.129). Catalysed by flavin prenyltransferase: PcP3B5_51840.
  FMN => Reduced FMN. Reduced FMN + NADP+ <=> FMN + NADPH + H+ (R05706, EC 1.5.1.38). Catalysed by FMN reductase: PcP3B5_03770, ssuE (PcP3B5_38580).
  Riboflavin => Reduced riboflavin. Reduced riboflavin + NAD+ <=> Riboflavin + NADH + H+ (R09750, EC 1.5.1.36). Catalysed by flavin reductase (NADH): hpaC; 4-hydroxyphenylacetate 3-hydroxylase, reductase component: C1-hpah.
  FAD => FADH2. FADH2 + NAD+ <=> FAD + NADH + H+ (R09748, EC 1.5.1.36). Catalysed by flavin reductase (NADH): hpaC; 4-hydroxyphenylacetate 3-hydroxylase, reductase component: C1-hpah.
  Dimethylallyl diphosphate => Dimethylallyl phosphate. Dimethylallyl diphosphate + H2O <=> Dimethylallyl phosphate + Orthophosphate (R12896, EC 3.6.1.-). Catalysed by ADP-ribose diphosphatase: nudF (PcP3B5_57290).
  Prenol => Dimethylallyl phosphate. Prenol + ATP <=> Dimethylallyl phosphate + ADP (R12897, EC 2.7.1.-). Catalysed by hydroxyethylthiazole kinase: thiM (PcP3B5_29480).

## Modules complete in this genome
  Riboflavin biosynthesis, plants and bacteria, GTP => riboflavin/FMN/FAD (M00125)
